Pathway: Pyruvate metabolism - Loxodonta africana (African savanna elephant)
KEGG pathway lav00620
Organism: Loxodonta africana (African savanna elephant) (Eukaryotes > Animals > Mammals > Proboscidea)
The steps and any description are KEGG's general ones. This genome's genes are matched to them by orthology.
Class: Metabolism > Carbohydrate metabolism

Pyruvate oxidation, pyruvate => acetyl-CoA (module M00307, complete in this genome):
1) Pyruvate + Thiamin diphosphate => 2-(alpha-Hydroxyethyl)thiamine diphosphate. Pyruvate + Thiamin diphosphate <=> 2-(alpha-Hydroxyethyl)thiamine diphosphate + CO2 (R00014, EC 1.2.4.1). Catalysed by pyruvate dehydrogenase E1 component subunit alpha: PDHA2 (100653931), PDHA1 (100660992); pyruvate dehydrogenase E1 component subunit beta: PDHB (100654022).
2) 2-(alpha-Hydroxyethyl)thiamine diphosphate + Enzyme N6-(lipoyl)lysine <=> [Dihydrolipoyllysine-residue acetyltransferase] S-acetyldihydrolipoyllysine + Thiamin diphosphate (R03270, EC 1.2.4.1). Catalysed by pyruvate dehydrogenase E1 component subunit alpha: PDHA2, PDHA1; pyruvate dehydrogenase E1 component subunit beta: PDHB.
3) [Dihydrolipoyllysine-residue acetyltransferase] S-acetyldihydrolipoyllysine <=> Acetyl-CoA + Enzyme N6-(dihydrolipoyl)lysine. Acetyl-CoA + Enzyme N6-(dihydrolipoyl)lysine <=> CoA + [Dihydrolipoyllysine-residue acetyltransferase] S-acetyldihydrolipoyllysine (R02569, EC 2.3.1.12). Catalysed by pyruvate dehydrogenase E2 component (dihydrolipoyllysine-residue acetyltransferase): DLAT (100667237).
* Alternative to steps 1-3: Pyruvate => Acetyl-CoA. Pyruvate + CoA + NAD+ <=> Acetyl-CoA + CO2 + NADH + H+ (R00209, EC 1.2.1.104). Catalysed by pyruvate dehydrogenase E1 component subunit alpha: PDHA2, PDHA1; pyruvate dehydrogenase E1 component subunit beta: PDHB; dihydrolipoyl dehydrogenase: DLD (100675555); pyruvate dehydrogenase E2 component (dihydrolipoyllysine-residue acetyltransferase): DLAT.
4) Enzyme N6-(dihydrolipoyl)lysine <=> Enzyme N6-(lipoyl)lysine. Enzyme N6-(dihydrolipoyl)lysine + NAD+ <=> Enzyme N6-(lipoyl)lysine + NADH + H+ (R07618, EC 1.8.1.4). Catalysed by dihydrolipoyl dehydrogenase: DLD.

Further reactions:
* (S)-Malate <=> Pyruvate + CO2. (S)-Malate + NADP+ <=> Pyruvate + CO2 + NADPH + H+ (R00216, EC 1.1.1.40). Catalysed by malate dehydrogenase (oxaloacetate-decarboxylating)(NADP+): ME1 (100658351), ME3 (100674466).
* Oxaloacetate <=> (S)-Malate. (S)-Malate + NAD+ <=> Oxaloacetate + NADH + H+ (R00342, EC 1.1.1.37). Catalysed by malate dehydrogenase: MDH1 (100665411); malate dehydrogenase: MDH2 (100654242).
* Phosphoenolpyruvate => Pyruvate. ATP + Pyruvate <=> ADP + Phosphoenolpyruvate (R00200, EC 2.7.1.40). Catalysed by pyruvate kinase: PKM (100676056); pyruvate kinase isozymes R/L: PKLR (100659553).
* Acetyl phosphate => Acetate. Acetyl phosphate + H2O <=> Acetate + Orthophosphate (R00317, EC 3.6.1.7). Catalysed by acylphosphatase: ACYP1 (100674227), ACYP2 (100674262).
* Acetate <=> Acetyl adenylate. ATP + Acetate <=> Diphosphate + Acetyl adenylate (R00316, EC 6.2.1.1). Catalysed by acetyl-CoA synthetase: ACSS2 (100666460), ACSS1 (100671469).
* Acetyl adenylate <=> Acetyl-CoA. Acetyl adenylate + CoA <=> AMP + Acetyl-CoA (R00236, EC 6.2.1.1). Catalysed by acetyl-CoA synthetase: ACSS2, ACSS1.
* Acetyl-CoA => Acetoacetyl-CoA. 2 Acetyl-CoA <=> CoA + Acetoacetyl-CoA (R00238, EC 2.3.1.9). Catalysed by acetyl-CoA C-acetyltransferase: ACAT1 (100660698), ACAT2 (100663457).
* (S)-Malate <=> Pyruvate. (S)-Malate + NAD+ <=> Pyruvate + CO2 + NADH + H+ (R00214, EC 1.1.1.38). Catalysed by malate dehydrogenase (oxaloacetate-decarboxylating): ME2 (100660078).
* Pyruvate => Oxaloacetate. ATP + Pyruvate + HCO3- <=> ADP + Orthophosphate + Oxaloacetate (R00344, EC 6.4.1.1). Catalysed by pyruvate carboxylase: PC (100672755).
* Acetyl-CoA => Malonyl-CoA. ATP + Acetyl-CoA + HCO3- <=> ADP + Orthophosphate + Malonyl-CoA (R00742, EC 6.4.1.2). Catalysed by acetyl-CoA carboxylase / biotin carboxylase 2: ACACB (100657186); acetyl-CoA carboxylase / biotin carboxylase 1: ACACA (100656603).
* (R)-Lactate => Pyruvate. (R)-Lactate + 2 Ferricytochrome c <=> Pyruvate + 2 Ferrocytochrome c + 2 H+ (R00197, EC 1.1.2.4). Catalysed by D-lactate dehydrogenase (cytochrome): LDHD (100672261).
* Phosphoenolpyruvate => Pyruvate. Nucleoside triphosphate + Pyruvate <=> NDP + Phosphoenolpyruvate (R02320, EC 2.7.1.40). Catalysed by pyruvate kinase: PKM; pyruvate kinase isozymes R/L: PKLR.
* Oxaloacetate <=> Phosphoenolpyruvate. GTP + Oxaloacetate <=> GDP + Phosphoenolpyruvate + CO2 (R00431, EC 4.1.1.32). Catalysed by phosphoenolpyruvate carboxykinase (GTP): PCK2 (100676836), PCK1 (100677220).
* Oxaloacetate <=> Phosphoenolpyruvate. ITP + Oxaloacetate <=> IDP + Phosphoenolpyruvate + CO2 (R00726, EC 4.1.1.32). Catalysed by phosphoenolpyruvate carboxykinase (GTP): PCK2, PCK1.
* (S)-Malate <=> Fumarate. (S)-Malate <=> Fumarate + H2O (R01082, EC 4.2.1.2). Catalysed by fumarate hydratase, class II: FH (100667785).
* (S)-Lactate <=> Pyruvate. (S)-Lactate + NAD+ <=> Pyruvate + NADH + H+ (R00703, EC 1.1.1.27). Catalysed by L-lactate dehydrogenase: LDHB (100658459), LDHAL6A (100658577), 100667269, LDHC (100667968), 100668729.
* Ethanol <=> Acetaldehyde. Ethanol + NADP+ <=> Acetaldehyde + NADPH + H+ (R00746, EC 1.1.1.2). Catalysed by alcohol dehydrogenase (NADP+): 100674073, AKR1A1 (100674353).
* Acetaldehyde <=> Acetate. Acetaldehyde + NAD+ + H2O <=> Acetate + NADH + H+ (R00710, EC 1.2.1.3). Catalysed by aldehyde dehydrogenase (NAD+): ALDH2 (100657192), ALDH16A1 (100657230), ALDH3A2 (100657295), ALDH1B1 (100674891); aldehyde dehydrogenase family 9 member A1: ALDH9A1 (100654610); aldehyde dehydrogenase family 7 member A1: ALDH7A1 (100656260).
* Ethanol <=> Acetaldehyde. Ethanol + NAD+ <=> Acetaldehyde + NADH + H+ (R00754, EC 1.1.1.1). Catalysed by S-(hydroxymethyl)glutathione dehydrogenase / alcohol dehydrogenase: 100670136; alcohol dehydrogenase 1/7: 100657066, 100657356, 100657924, 100658488, 100658769; alcohol dehydrogenase 6: 100673473.
* (R)-S-Lactoylglutathione => (R)-Lactate. (R)-S-Lactoylglutathione + H2O <=> Glutathione + (R)-Lactate (R01736, EC 3.1.2.6). Catalysed by hydroxyacylglutathione hydrolase: HAGH (100673119).
* (R)-Lactaldehyde <=> Methylglyoxal. (R)-Lactaldehyde + NAD+ <=> Methylglyoxal + NADH + H+ (R02527, EC 1.1.1.79). Catalysed by glyoxylate/hydroxypyruvate reductase: GRHPR (100653729).
* (R)-S-Lactoylglutathione <=> Methylglyoxal. (R)-S-Lactoylglutathione <=> Glutathione + Methylglyoxal (R02530, EC 4.4.1.5). Catalysed by lactoylglutathione lyase: GLO1 (100675252).

Modules complete in this genome:
* Pyruvate oxidation, pyruvate => acetyl-CoA (M00307)
